One subsystem of 1032071.3 (emmamglass/PATHGENN), a genome-scale metabolic model of Arcobacter thermotolerans D2610: 19 reactions and 1 gene.
The model file names no subsystems; reactions are grouped by the subsystem or pathway that their identifiers have in BiGG, VMH, KEGG or MetaCyc, so a group may be only a fragment of its pathway.
The model names genes by KEGG entries, such as thi:THI_2919. These are probably homologs, not this organism's own genes.

1. glutathione-S-transferase, EC 2.5.1.18
   2,3-Epoxyaflatoxin B1 + GSH <-> Aflatoxin B1exo-8,9-epoxide-GSH  (cytosol)
   Genes: thi:THI_2919

2. 1,1-Dichloroethylene-Epoxide:Glutathione S-(Chloroepoxyethyl)Transferase [2-(S-Glutathionyl)Acetyl-Chloride-Forming], EC 2.5.1.18
   2,2-Dichlorooxirane + GSH <-> 2-(S-Glutathionyl)acetyl chloride + Cl- + H+  (cytosol)
   Genes: thi:THI_2919

3. Trichloroethene:Glutathione S-(1,2-Dichlorovinyl)Transferase, EC 2.5.1.18
   TCE + GSH <-> DCVG + H+ + Cl-  (cytosol)
   Genes: thi:THI_2919

4. 2-(S-Glutathionyl)Acetyl-Chloride:Glutathione 2-(S-Glutathionyl)Acetyltransferase, EC 2.5.1.18
   GSH + 2-(S-Glutathionyl)acetyl chloride <-> 2-(S-Glutathionyl)acetyl glutathione + H+ + Cl-  (cytosol)
   Genes: thi:THI_2919

5. Chloroacetyl-Chloride:Glutathione S-Chloroacetyltransferase, EC 2.5.1.18
   Chloroacetyl chloride + GSH <-> S-(2-Chloroacetyl)glutathione + H+ + Cl-  (cytosol)
   Genes: thi:THI_2919

6. 1-Nitro-5-Hydroxy-6-Glutathionyl-5,6-Dihydronaphthalene Glutathione-Lyase (Epoxide-Forming), EC 2.5.1.18
   1-Nitronaphthalene-5,6-oxide + GSH <-> 1-Nitro-5-hydroxy-6-glutathionyl-5,6-dihydronaphthalene  (cytosol)
   Genes: thi:THI_2919

7. 1-Nitro-7-Hydroxy-8-Glutathionyl-7,8-Dihydronaphthalene Glutathione-Lyase (Epoxide-Forming), EC 2.5.1.18
   1-Nitronaphthalene-7,8-oxide + GSH <-> 1-Nitro-7-hydroxy-8-glutathionyl-7,8-dihydronaphthalene  (cytosol)
   Genes: thi:THI_2919

8. 2,3-Dihydro-2-S-Glutathionyl-3-Hydroxy Bromobenzene Glutathione-Lyase (Epoxide-Forming), EC 2.5.1.18
   Bromobenzene-2,3-oxide + GSH <-> 2,3-Dihydro-2-S-glutathionyl-3-hydroxy bromobenzene  (cytosol)
   Genes: thi:THI_2919

9. 7,8-dihydro-7-hydroxy-8-S-glutathionyl-benzo[a]pyrene hydrolase, EC 2.5.1.18
   Benzo[a]pyrene-cis-7,8-dihydrodiol + GSH <-> 7,8-Dihydro-7-hydroxy-8-S-glutathionyl-benzo[a]pyrene + H2O  (cytosol)
   Genes: thi:THI_2919

10. (1S)-Hydroxy-(2S)-Glutathionyl-1,2-Dihydronaphthalene Glutathione-Lyase (Epoxide-Forming), EC 2.5.1.18
   (1S,2R)-Naphthalene epoxide + GSH <-> (1S)-Hydroxy-(2S)-glutathionyl-1,2-dihydronaphthalene  (cytosol)
   Genes: thi:THI_2919

11. S-(2,2-Dichloro-1-Hydroxy)Ethyl-Glutathione 2,2-Dichloroacetaldehyde-Lyase (Glutathione-Forming), EC 2.5.1.18
   2,2-Dichloroacetaldehyde + GSH <-> S-(2,2-Dichloro-1-hydroxy)ethyl glutathione  (cytosol)
   Genes: thi:THI_2919

12. 4,5-Dihydro-4-Hydroxy-5-S-Glutathionyl-Benzo[A]Pyrene Glutathione-Lyase (Epoxide-Forming), EC 2.5.1.18
   Benzo[a]pyrene-4,5-oxide + GSH <-> 4,5-Dihydro-4-hydroxy-5-S-glutathionyl-benzo[a]pyrene  (cytosol)
   Genes: thi:THI_2919

13. 2-Bromoacetaldehyde:Glutathione S-(Formylmethyl)Transferase, EC 2.5.1.18
   2-Bromoacetaldehyde + GSH <-> HBr + S-(Formylmethyl)glutathione + H+  (cytosol)
   Genes: thi:THI_2919

14. 1,2-Dibromoethane:Glutathione Ethylenetransferase, EC 2.5.1.18
   1,2-Dibromoethane + GSH <-> Glutathione episulfonium ion + H+ + 2 HBr  (cytosol)
   Genes: thi:THI_2919

15. (1R)-Glutathionyl-(2R)-Hydroxy-1,2-Dihydronaphthalene Glutathione-Lyase (Epoxide-Forming), EC 2.5.1.18
   GSH + (1S,2R)-Naphthalene epoxide <-> (1R)-Glutathionyl-(2R)-hydroxy-1,2-dihydronaphthalene  (cytosol)
   Genes: thi:THI_2919

16. 3,4-Dihydro-3-Hydroxy-4-S-Glutathionyl Bromobenzene Glutathione-Lyase (Epoxide-Forming), EC 2.5.1.18
   Bromobenzene-3,4-oxide + GSH <-> 3,4-Dihydro-3-hydroxy-4-S-glutathionyl bromobenzene  (cytosol)
   Genes: thi:THI_2919

17. 1-Nitro-5-Glutathionyl-6-Hydroxy-5,6-Dihydronaphthalene Glutathione-Lyase (Epoxide-Forming), EC 2.5.1.18
   GSH + 1-Nitronaphthalene-5,6-oxide <-> 1-Nitro-5-glutathionyl-6-hydroxy-5,6-dihydronaphthalene  (cytosol)
   Genes: thi:THI_2919

18. (1R)-Hydroxy-(2R)-Glutathionyl-1,2-Dihydronaphthalene Glutathione-Lyase (Epoxide-Forming), EC 2.5.1.18
   (1R,2S)-Naphthalene epoxide + GSH <-> (1R)-Hydroxy-(2R)-glutathionyl-1,2-dihydronaphthalene  (cytosol)
   Genes: thi:THI_2919

19. 1-Nitro-7-Glutathionyl-8-Hydroxy-7,8-Dihydronaphthalene Glutathione-Lyase (Epoxide-Forming), EC 2.5.1.18
   GSH + 1-Nitronaphthalene-7,8-oxide <-> 1-Nitro-7-glutathionyl-8-hydroxy-7,8-dihydronaphthalene  (cytosol)
   Genes: thi:THI_2919

Subsystem: Metabolism of xenobiotics by cytochrome P450